2572089.3 (emmamglass/PATHGENN): Glycerolipid metabolism
Organism: TM7 phylum sp. oral taxon 952
5 reactions and 4 genes.
The model file names no subsystems; reactions are grouped by the subsystem or pathway that their identifiers have in BiGG, VMH, KEGG or MetaCyc, so a group may be only a fragment of its pathway.
Gene identifiers with a prefix, such as bamc:U471_05410, appear to be sequence matches in KEGG and can belong to other species.

1. Sn-Glycerol-3-Phosphate Phosphohydrolase (rxn00610_c), EC 3.1.3.21
   Glycerol-3-phosphate + H2O => Glycerol + Phosphate  (cytosol)
   Genes: bamc:U471_05410 or dca:Desca_2710

2. Glycerol:NADP+ oxidoreductase (rxn00765_c), EC 1.1.1.2, 1.1.1.21, 1.1.1.372
   NADP + Glycerol <=> NADPH + H+ + D-Glyceraldehyde  (cytosol)

3. Diglucosyl diacylglycerol synthase (rxn06671_c), EC 2.4.1.-, 2.4.1.315
   Glcbeta1->3acyl2Gro + UDP-glucose <=> Diglucosyl-diacylglycerol + UDP  (cytosol)
   Genes: mko:MKLM6_1824

4. Phosphatidylglycerol:Membrane-Derived-Oligosaccharide-D-Glucose Glycerophosphotransferase (rxn06850_c), EC 2.7.8.20
   Phosphatidylglycerol + Diglucosyl-diacylglycerol <=> Glycerophosphoglycoglycerolipid + 1,2-Diacyl-sn-glycerol  (cytosol)
   Genes: lcr:LCRIS_00753

5. UDPglucose:1,2-diacylglycerol 3-D-glucosyltransferase (rxn06219_c), EC 2.4.1.157, 2.4.1.336
   1,2-Diacyl-sn-glycerol + UDP-glucose <=> Glcbeta1->3acyl2Gro + UDP  (cytosol)
   Genes: mko:MKLM6_1824